Secondary metabolism > phenolics > flavonoid biosynthesis > polyketide/acetate pathway > enoyl-CoA hydratase (ECH)
Eragrostis curvula, MapMan bin assignment (PLAZA 5.0)

Identifier: 9.2.2.1.1
Parent bin: Secondary metabolism > phenolics > flavonoid biosynthesis > polyketide/acetate pathway

Genes assigned to this bin (1):
- EJB05_16951
